Organism: Ceratophyllum demersum
Source: MapMan bin assignment (PLAZA 5.0)

P-aminobenzoate biosynthesis (4):
CDE05G0857, CDE08G0517, CDE10G0603, CDE10G1327

Pterin biosynthesis (5):
CDE05G3534, CDE05G3099, CDE09G0948, CDE10G0275, CDE02G3355

Bifunctional dihydropterin diphosphokinase and dihydropteroate synthase (1):
CDE04G0587

Dihydrofolate synthetase (1):
CDE02G4072

Dihydrofolate reductase (2):
CDE02G2512, CDE06G0797

Folyl-polyglutamate synthetase (1):
CDE02G1800

(THF) interconversions (11):
CDE05G0953, CDE05G1726, CDE05G1958, CDE06G0339, CDE07G0592, CDE07G1142, CDE08G0315, CDE09G0154, CDE10G0330, CDE12G0234, CDE12G0449

Deformylase (3):
CDE04G1229, CDE04G2654, CDE02G2221

MapMan bin: Coenzyme metabolism > tetrahydrofolate metabolism
Identifier: 7.5
Parent bin: Coenzyme metabolism
Child terms with annotated genes: Coenzyme metabolism > tetrahydrofolate metabolism > p-aminobenzoate biosynthesis (4); Coenzyme metabolism > tetrahydrofolate metabolism > pterin biosynthesis (5); Coenzyme metabolism > tetrahydrofolate metabolism > bifunctional dihydropterin diphosphokinase and dihydropteroate synthase (1); Coenzyme metabolism > tetrahydrofolate metabolism > dihydrofolate synthetase (1); Coenzyme metabolism > tetrahydrofolate metabolism > dihydrofolate reductase (2); Coenzyme metabolism > tetrahydrofolate metabolism > folyl-polyglutamate synthetase (1); Coenzyme metabolism > tetrahydrofolate metabolism > tetrahydrofolate (THF) interconversions (11); Coenzyme metabolism > tetrahydrofolate metabolism > tetrahydrofolate deformylase (PURU) (3)
